A KEGG organism pathway
Organism: Podarcis muralis (common wall lizard) (Eukaryotes > Animals > Reptiles > Squamata)
Projected from a reference pathway through KEGG orthologs, so not all of it need apply to this organism.

Reaction sequence 1:
Step 1: Propanoyl-CoA => (S)-Methylmalonyl-CoA. ATP + Propanoyl-CoA + HCO3- <=> ADP + Orthophosphate + (S)-Methylmalonyl-CoA (R01859, EC 6.4.1.3). Catalysed by propionyl-CoA carboxylase alpha subunit: PCCA (114596523); propionyl-CoA carboxylase beta subunit: PCCB (114597683).
Step 2: (S)-Methylmalonyl-CoA <=> (R)-Methylmalonyl-CoA. (R)-Methylmalonyl-CoA <=> (S)-Methylmalonyl-CoA (R02765, EC 5.1.99.1). Catalysed by methylmalonyl-CoA/ethylmalonyl-CoA epimerase: MCEE (114584623).
Step 3: (R)-Methylmalonyl-CoA <=> Succinyl-CoA (R00833, EC 5.4.99.2). Catalysed by methylmalonyl-CoA mutase: MMUT (114593546).

Reaction sequence 2 (genes listed for only part of it):
Step 1: Propanoyl-CoA <=> Propenoyl-CoA. Electron-transferring flavoprotein + Propanoyl-CoA <=> Reduced electron-transferring flavoprotein + Propenoyl-CoA (R04432, EC 1.3.8.1). Catalysed by butyryl-CoA dehydrogenase: ACADS (114586642). Alternatively: Propanoyl-CoA + Oxygen <=> Propenoyl-CoA + Hydrogen peroxide (R12356, EC 1.3.3.6). Catalysed by acyl-CoA oxidase: ACOX1 (114590631), ACOX3 (114603795).
Step 2: Propenoyl-CoA <=> 3-Hydroxypropionyl-CoA. 3-Hydroxypropionyl-CoA <=> Propenoyl-CoA + H2O (R03045, EC 4.2.1.17). Catalysed by enoyl-CoA hydratase: ECHS1 (114590918); enoyl-CoA hydratase / 3-hydroxyacyl-CoA dehydrogenase / 3,2-trans-enoyl-CoA isomerase: EHHADH (114597690); enoyl-CoA hydratase / long-chain 3-hydroxyacyl-CoA dehydrogenase: HADHA (114594987).
Step 3: 3-Hydroxypropionyl-CoA => 3-Hydroxypropanoate. 3-Hydroxypropanoate + CoA <=> 3-Hydroxypropionyl-CoA + H2O (R03158, EC 3.1.2.4). Catalysed by 3-hydroxyisobutyryl-CoA hydrolase: HIBCH (114607338).
Step 4: 3-Hydroxypropanoate <=> 3-Oxopropanoate. Reaction R01608. No gene is listed for this step.
Step 5: 3-Oxopropanoate => Acetyl-CoA. 3-Oxopropanoate + CoA + NAD+ <=> Acetyl-CoA + CO2 + NADH + H+ (R00705, EC 1.2.1.18, 1.2.1.27). Catalysed by malonate-semialdehyde dehydrogenase (acetylating) / methylmalonate-semialdehyde dehydrogenase: ALDH6A1 (114592094). Alternatively: 3-Oxopropanoate + CoA + NADP+ <=> Acetyl-CoA + CO2 + NADPH + H+ (R00706, EC 1.2.1.18). Catalysed by malonate-semialdehyde dehydrogenase (acetylating) / methylmalonate-semialdehyde dehydrogenase: ALDH6A1.

Further reactions:
Propanoyl-CoA <=> Propionyladenylate. Propionyladenylate + CoA <=> AMP + Propanoyl-CoA (R00926, EC 6.2.1.1, 6.2.1.17). Catalysed by acetyl-CoA synthetase: 114592008, ACSS1 (114594841), ACSS2 (114599487); propionyl-CoA synthetase: ACSS3 (114605442).
Propionyladenylate <=> Propanoate. ATP + Propanoate <=> Diphosphate + Propionyladenylate (R01354, EC 6.2.1.1, 6.2.1.17). Catalysed by acetyl-CoA synthetase: 114592008, ACSS1, ACSS2; propionyl-CoA synthetase: ACSS3.
Thiamin diphosphate + 2-Oxobutanoate => 2-(alpha-Hydroxypropyl)thiamine diphosphate. 2-Oxobutanoate + Thiamin diphosphate <=> 2-(alpha-Hydroxypropyl)thiamine diphosphate + CO2 (R10996, EC 1.2.4.4). Catalysed by 2-oxoisovalerate dehydrogenase E1 component subunit alpha: BCKDHA (114603299); 2-oxoisovalerate dehydrogenase E1 component subunit beta: BCKDHB (114593900).
2-(alpha-Hydroxypropyl)thiamine diphosphate + Enzyme N6-(lipoyl)lysine <=> Enzyme N6-(S-propyldihydrolipoyl)lysine + Thiamin diphosphate (R10997, EC 1.2.4.4). Catalysed by 2-oxoisovalerate dehydrogenase E1 component subunit alpha: BCKDHA; 2-oxoisovalerate dehydrogenase E1 component subunit beta: BCKDHB.
Enzyme N6-(S-propyldihydrolipoyl)lysine => Enzyme N6-(dihydrolipoyl)lysine + Propanoyl-CoA. Propanoyl-CoA + Enzyme N6-(dihydrolipoyl)lysine <=> CoA + Enzyme N6-(S-propyldihydrolipoyl)lysine (R10998, EC 2.3.1.168). Catalysed by 2-oxoisovalerate dehydrogenase E2 component (dihydrolipoyl transacylase): DBT (114598707).
Enzyme N6-(dihydrolipoyl)lysine => Enzyme N6-(lipoyl)lysine. Enzyme N6-(dihydrolipoyl)lysine + NAD+ <=> Enzyme N6-(lipoyl)lysine + NADH + H+ (R07618, EC 1.8.1.4). Catalysed by dihydrolipoyl dehydrogenase: DLD (114605034).
beta-Alanine <=> 3-Oxopropanoate. beta-Alanine + 2-Oxoglutarate <=> 3-Oxopropanoate + L-Glutamate (R00908, EC 2.6.1.19). Catalysed by 4-aminobutyrate aminotransferase / (S)-3-amino-2-methylpropionate transaminase: ABAT (114584082).
Acetyl-CoA => Malonyl-CoA. ATP + Acetyl-CoA + HCO3- <=> ADP + Orthophosphate + Malonyl-CoA (R00742, EC 6.4.1.2). Catalysed by acetyl-CoA carboxylase / biotin carboxylase 2: ACACB (114581463); acetyl-CoA carboxylase / biotin carboxylase 1: ACACA (114585087).
Malonyl-CoA => Acetyl-CoA. Malonyl-CoA <=> Acetyl-CoA + CO2 (R00233, EC 4.1.1.9). Catalysed by malonyl-CoA decarboxylase: MLYCD (114602213), 114602930.
(S)-Methylmalonyl-CoA => Propanoyl-CoA. (S)-Methylmalonyl-CoA <=> Propanoyl-CoA + CO2 (R00923, EC 4.1.1.-). Catalysed by ethylmalonyl-CoA/methylmalonyl-CoA decarboxylase: ECHDC1 (114594127).
(S)-Methylmalonate semialdehyde => Propanoyl-CoA. (S)-Methylmalonate semialdehyde + CoA + NAD+ <=> Propanoyl-CoA + CO2 + NADH + H+ (R00935, EC 1.2.1.27). Catalysed by malonate-semialdehyde dehydrogenase (acetylating) / methylmalonate-semialdehyde dehydrogenase: ALDH6A1.
Succinate <=> Succinyl-CoA. GTP + Succinate + CoA <=> GDP + Orthophosphate + Succinyl-CoA (R00432, EC 6.2.1.4). Catalysed by succinyl-CoA synthetase alpha subunit: SUCLG1 (114604145), 114604152; succinyl-CoA synthetase beta subunit: SUCLA2 (114582758), SUCLG2 (114591855), 114607310, 114607324.
2-Hydroxybutanoic acid <=> 2-Oxobutanoate. 2-Hydroxybutanoic acid + NAD+ <=> 2-Oxobutanoate + NADH + H+ (R01000, EC 1.1.1.27). Catalysed by L-lactate dehydrogenase: 114598828, LDHB (114605246).

The pathway described above: Propanoate metabolism - Podarcis muralis (common wall lizard)
KEGG pathway pmua00640
Class: Metabolism > Carbohydrate metabolism

Modules complete in this genome:
Propanoyl-CoA metabolism, propanoyl-CoA => succinyl-CoA (M00741)
